Pathway: Riboflavin metabolism - Cephus cinctus (wheat stem sawfly)
KEGG pathway ccin00740
Organism: Cephus cinctus (wheat stem sawfly) (Eukaryotes > Animals > Insects > Hymenoptera)
Derived from the reference map by orthology, which does not show that the pathway is active here.
Class: Metabolism > Metabolism of cofactors and vitamins

[Reactions]
* Riboflavin => FMN. ATP + Riboflavin <=> ADP + FMN (R00549, EC 2.7.1.26). Catalysed by riboflavin kinase: 107262851, 107264220.
* FMN => FAD. ATP + FMN <=> Diphosphate + FAD (R00161, EC 2.7.7.2). Catalysed by FAD synthetase: 107273932, 107265919.
* FMN => Riboflavin. FMN + H2O <=> Riboflavin + Orthophosphate (R00548, EC 3.1.3.2). Catalysed by low molecular weight phosphotyrosine protein phosphatase: 107265647; lysosomal acid phosphatase: 107264394, Acph-1 (107275124).
